L-rhamnose degradation in Paenilisteria rocourtiae

Class: Carbohydrate degradation. Proteins placed by automatic annotation (unreviewed entries).

Sub-pathway: glycerone phosphate from L-rhamnose
Step 1 of 3: L-rhamnose isomerase (EC 5.3.1.14). Genes: rhaA (DFP96_10716, A0A4R6ZKN2)
  L-rhamnopyranose = L-rhamnulose [RHEA:23160]
Step 2 of 3: rhamnulokinase (EC 2.7.1.5). Genes: rhaB (DFP96_10715, A0A4R6ZJW0)
  L-rhamnulose + ATP = L-rhamnulose 1-phosphate + ADP + H(+) [RHEA:20117]
Step 3 of 3: rhamnulose-1-phosphate aldolase (EC 4.1.2.19). Genes: rhaD (DFP96_10717, A0A4R6ZJR6)
  L-rhamnulose 1-phosphate = (S)-lactaldehyde + dihydroxyacetone phosphate [RHEA:19689]
